Organism: Pontiella desulfatans. Proteins placed by automatic annotation (unreviewed entries).

Sub-pathway: (S)-tetrahydrodipicolinate from L-aspartate
Step 1 of 4: aspartate kinase (EC 2.7.2.4). Genes: yclM (PDESU_03006, A0A6C2U4K1)
  L-aspartate + ATP = 4-phospho-L-aspartate + ADP [RHEA:23776]
Step 2 of 4: aspartate-semialdehyde dehydrogenase (EC 1.2.1.11). Genes: asd_1 (PDESU_02785, A0A6C2U4A4)
  L-aspartate 4-semialdehyde + phosphate + NADP(+) = 4-phospho-L-aspartate + NADPH + H(+) [RHEA:24284]
Step 3 of 4: 4-hydroxy-tetrahydrodipicolinate synthase (EC 4.3.3.7). Genes: dapA_1 (PDESU_04631, A0A6C2U956)
  L-aspartate 4-semialdehyde + pyruvate = (2S,4S)-4-hydroxy-2,3,4,5-tetrahydrodipicolinate + H2O + H(+) [RHEA:34171]
Step 4 of 4: 4-hydroxy-tetrahydrodipicolinate reductase (EC 1.17.1.8). Genes: dapB (PDESU_04632, A0A6C2U7H8)
  (S)-2,3,4,5-tetrahydrodipicolinate + NADP(+) + H2O = (2S,4S)-4-hydroxy-2,3,4,5-tetrahydrodipicolinate + NADPH + H(+) [RHEA:35331]
  (S)-2,3,4,5-tetrahydrodipicolinate + NAD(+) + H2O = (2S,4S)-4-hydroxy-2,3,4,5-tetrahydrodipicolinate + NADH + H(+) [RHEA:35323]

Sub-pathway: DL-2,6-diaminopimelate from LL-2,6-diaminopimelate
Step 1 of 1: diaminopimelate epimerase (EC 5.1.1.7). Genes: dapF (PDESU_03090, A0A6C2U3W1)
  (2S,6S)-2,6-diaminopimelate = meso-2,6-diaminopimelate [RHEA:15393]

Pathway: L-lysine biosynthesis via DAP pathway (amino-acid biosynthesis) in Pontiella desulfatans.
